One subsystem of EMBL GEMs Flavobacterium noncentrifugens CGMCC 1 10076, a genome-scale metabolic model of Flavobacterium noncentrifugens CGMCC 1 10076: 3 reactions.
The model file names no subsystems; reactions are grouped by the subsystem or pathway that their identifiers have in BiGG, VMH, KEGG or MetaCyc, so a group may be only a fragment of its pathway.

1. Galactose 1 phosphate uridylyltransferase, EC 2.7.7.64
   Alpha-D-Galactose 1-phosphate + H+ + UTP ⇌ Diphosphate + UDPgalactose  (cytosol)

2. Beta-glucuronidase (tryptophanyl)
   H2O + Tryptophanyl-beta-D-glucuronide → D-Glucuronate + H+ + L-Tryptophan  (cytosol)

3. Glucuronosyltransferase (tryptophanyl)
   L-Tryptophan + UDP-D-glucuronate ⇌ UDP + Tryptophanyl-beta-D-glucuronide  (cytosol)

Subsystem: Galactose metabolism